Organism: Zostera marina
Source: MapMan bin assignment (PLAZA 5.0)

Genes assigned to this bin (3):
- Zosma01g29150
- Zosma02g17080
- Zosma02g17360

MapMan bin: Protein modification > phosphorylation > TKL protein kinase superfamily > LRR-VIII protein kinase families > protein kinase (LRR-VIII-1)
Identifier: 18.4.1.8.1
Parent bin: Protein modification > phosphorylation > TKL protein kinase superfamily > LRR-VIII protein kinase families
